# Protein modification > ADP-ribosylation > protein ADP-ribosyltransferase (PARP)

Organism: Malus domestica
Source: MapMan bin assignment (PLAZA 5.0)

Genes assigned to this bin (7):
- MD03G1142500
- MD03G1289400
- MD03G1289500
- MD03G1289600
- MD05G1201000
- MD10G1187800
- MD11G1163000

Identifier: 18.5.1
Parent bin: Protein modification > ADP-ribosylation
